Cyp19a1
Organism: Rattus norvegicus (translated from human by orthology)
Evidence: text mining, prediction, high-throughput screens or automatic expansion of pathway diagrams; not curated as such by hand
Identifier: A0A8I5ZQN3

Text-mined or predicted regulation:
A0A0G2JSI8 represses transcription of Cyp19a1 [ExTRI, GEREDB, HTRIdb, RegNetwork, TRED, DoRothEA confidence D; PMID 10940736, 11427738, 12600681, 17520059, 2289019, 20610535]
A6JNM5 induces transcription of Cyp19a1 [ExTRI; PMID 20082704, 20214950, 21392518]
Pitx2 (Pituitary homeobox 2) induces transcription of Cyp19a1 [ExTRI; PMID 12700195, 12914527, 14623530]
Atf2 (Cyclic AMP-dependent transcription factor ATF-2) induces transcription of Cyp19a1 [ExTRI; PMID 12520731, 21393445]
Crem represses transcription of Cyp19a1 [GEREDB; PMID 14656211, 16946004]
Egr2 (E3 SUMO-protein ligase EGR2) induces transcription of Cyp19a1 [ExTRI; PMID 23338760, 23485457]
Gata4 (Transcription factor GATA-4) induces transcription of Cyp19a1 [ExTRI; PMID 17227882, 22245270]
Nr4a1 (Nuclear receptor subfamily 4 group A member 1) represses transcription of Cyp19a1 [ExTRI, GEREDB; PMID 15486232, 17574328]
A6HB98 induces transcription of Cyp19a1 [ExTRI; PMID 20823264]
A6HE26 induces transcription of Cyp19a1 [ExTRI; PMID 16766568]
A6KC47 induces transcription of Cyp19a1 [ExTRI, PAZAR, ReMap, DoRothEA confidence B; PMID 23085504]
Dmrt1 induces transcription of Cyp19a1 [ExTRI; PMID 20056824]
Egr3 (Early growth response protein 3) induces transcription of Cyp19a1 [ExTRI; PMID 23485457]
Esrrg (Estrogen-related receptor gamma) induces transcription of Cyp19a1 [ExTRI; PMID 21757507]
Gcm1 (Chorion-specific transcription factor GCMa) induces transcription of Cyp19a1 [GEREDB; PMID 12017545]
Jund (Transcription factor JunD) induces transcription of Cyp19a1 [ExTRI; PMID 21393445]
Lhx2 induces transcription of Cyp19a1 [ExTRI; PMID 22734700]
Ncor1 induces transcription of Cyp19a1 [ExTRI; PMID 23846226]
Nr0b2 (Nuclear receptor subfamily 0 group B member 2) represses transcription of Cyp19a1 [ExTRI, GEREDB; PMID 14593077]
Nr1h4 induces transcription of Cyp19a1 [ExTRI; PMID 20026603]
Nr2f2 (COUP transcription factor 2) induces transcription of Cyp19a1 [ExTRI; PMID 11973645]
Nr4a2 represses transcription of Cyp19a1 [ExTRI, GEREDB; PMID 15486232]
Nr4a3 (Nuclear receptor subfamily 4 group A member 3) induces transcription of Cyp19a1 [ExTRI; PMID 15486232]
Pou6f2 induces transcription of Cyp19a1 [ExTRI; PMID 14614536]
Ssrp1 (FACT complex subunit SSRP1) induces transcription of Cyp19a1 [ExTRI; PMID 15459115]
Transcription factors without a cited paper, each regulates transcription of Cyp19a1: A0A8I5ZMQ8, Foxa1, Gata3, Hnf4a, Spi1, Tal1, Tfap2c [PAZAR, DoRothEA confidence D]; Nfe2l1, Nfkb2 [ReMap, DoRothEA confidence D]; Rara [RegNetwork, TRED, DoRothEA confidence D]